Secondary metabolism > terpenoids > methylerythritol phosphate (MEP) pathway > 1-deoxy-D-xylulose 5-phosphate synthase (DXS)
Digitaria exilis, MapMan bin assignment (PLAZA 5.0)

Identifier: 9.1.2.2
Parent bin: Secondary metabolism > terpenoids > methylerythritol phosphate (MEP) pathway

Genes assigned to this bin (7):
- Dexi4B01G0003150
- Dexi3B01G0024860
- Dexi2A01G0005800
- Dexi3A01G0024160
- Dexi4A01G0002920
- DexiUA01G0024050
- Dexi2B01G0005280
